Catabolism of benzyl esters into benzoates (areCBA operon) (SMP0646713)

Organism: Morganella morganii subsp. morganii KT
Category: Metabolite Pathway / Metabolic
Propagated by homology from SMP0290485

Description:
The areCBA operon in Acinetobacter sp. strain ADP1 is activated in response to the presence of aromatic compounds, particularly benzyl acetate, which diffuses into the bacterial cell when its extracellular concentration reaches a threshold level. Upon entry into the cell, benzyl acetate serves as an inducer that triggers the transcriptional activation of the operon through the action of the regulatory protein AreR. AreR, a member of the NtrC/XylR family, binds to specific regulatory sequences located upstream of the promoter region of the areCBA operon, enhancing the RNA polymerase recruitment and initiation of transcription. The operon comprises three genes: areA, areB, and areC. The AreA protein, an esterase, catalyzes the hydrolysis of benzyl acetate, converting it into benzyl alcohol and acetic acid, thereby initiating the degradation process. Subsequently, the alcohol is converted into benzaldehyde by the action of AreB, an alcohol dehydrogenase, which facilitates the oxidation of benzyl alcohol to its corresponding aldehyde. Finally, AreC, a dehydrogenase, further processes benzaldehyde into salicylate, which integrates into the β-ketoadipate pathway for subsequent degradation, allowing the bacteria to utilize these aromatic compounds as carbon sources. This structured sequence of reactions, coupled with AreR's regulatory function, ensures efficient catabolism of benzyl alkanoates, allowing Acinetobacter sp. strain ADP1 to thrive in environments rich in these compounds. The coordinate induction of the areCBA operon through AreR exemplifies a finely tuned mechanism that responds dynamically to environmental cues, ultimately facilitating the bacterium's adaptability and metabolic versatility.

Proteins:
Cysteine--tRNA ligase; Transporter; S-(hydroxymethyl)glutathione dehydrogenase

Genes in the diagram:
areC

Compounds and other labels in the diagram:
Acetic acid; Benzaldehyde; Benzyl acetate; Benzyl alcohol; Hydrogen Ion; NAD; NADH; Promoter; Protein; Water; Zinc (II) ion